Organism: Streptomyces netropsis. Proteins placed by automatic annotation (unreviewed entries).

Sub-pathway: L-threonine from L-aspartate
Step 1 of 5: aspartate kinase (EC 2.7.2.4). Genes: FHS38_006872 (A0A7W7LJ06)
  L-aspartate + ATP = 4-phospho-L-aspartate + ADP [RHEA:23776]
Step 2 of 5: aspartate-semialdehyde dehydrogenase (EC 1.2.1.11). Genes: asd (FHS38_000238, A0A7W7L606), asd (FHS38_006871, A0A7W7PH84)
  L-aspartate 4-semialdehyde + phosphate + NADP(+) = 4-phospho-L-aspartate + NADPH + H(+) [RHEA:24284]
Step 3 of 5: homoserine dehydrogenase (EC 1.1.1.3). Genes: FHS38_001787 (A0A7W7L8U3)
  L-homoserine + NAD(+) = L-aspartate 4-semialdehyde + NADH + H(+) [RHEA:15757]
  L-homoserine + NADP(+) = L-aspartate 4-semialdehyde + NADPH + H(+) [RHEA:15761]
Step 4 of 5: homoserine kinase (EC 2.7.1.39). Genes: thrB (FHS38_001785, A0A7W7PCK4)
  L-homoserine + ATP = O-phospho-L-homoserine + ADP + H(+) [RHEA:13985]
Step 5 of 5: threonine synthase (EC 4.2.3.1). Genes: FHS38_001786 (A0A7W7L980)
  O-phospho-L-homoserine + H2O = L-threonine + phosphate [RHEA:10840]

Pathway: L-threonine biosynthesis (amino-acid biosynthesis) in Streptomyces netropsis.
